Glycerol degradation via glycerol kinase pathway in Corynebacterium canis

Class: Polyol metabolism. Proteins placed by automatic annotation (unreviewed entries).

Sub-pathway: sn-glycerol 3-phosphate from glycerol
Step 1 of 1: glycerol kinase (EC 2.7.1.30). Genes: glpK (FRX94_05140, A0A5C5UKR9)
  glycerol + ATP = sn-glycerol 3-phosphate + ADP + H(+) [RHEA:21644]
